L-lysine biosynthesis via DAP pathway in Komagataeibacter melaceti

Class: Amino-acid biosynthesis. Proteins placed by automatic annotation (unreviewed entries).

Sub-pathway: (S)-tetrahydrodipicolinate from L-aspartate
Step 1 of 4: aspartate kinase (EC 2.7.2.4). Genes: DY926_05660 (A0A371Z2D6)
  L-aspartate + ATP = 4-phospho-L-aspartate + ADP [RHEA:23776]
Step 2 of 4: aspartate-semialdehyde dehydrogenase (EC 1.2.1.11). Genes: asd (DY926_08425, A0A371Z0G9)
  L-aspartate 4-semialdehyde + phosphate + NADP(+) = 4-phospho-L-aspartate + NADPH + H(+) [RHEA:24284]
Step 3 of 4: 4-hydroxy-tetrahydrodipicolinate synthase (EC 4.3.3.7). Genes: dapA (DY926_15300, A0A371YWS1)
  L-aspartate 4-semialdehyde + pyruvate = (2S,4S)-4-hydroxy-2,3,4,5-tetrahydrodipicolinate + H2O + H(+) [RHEA:34171]
Step 4 of 4: 4-hydroxy-tetrahydrodipicolinate reductase (EC 1.17.1.8). Genes: dapB (DY926_14820, A0A371YX52)
  (S)-2,3,4,5-tetrahydrodipicolinate + NADP(+) + H2O = (2S,4S)-4-hydroxy-2,3,4,5-tetrahydrodipicolinate + NADPH + H(+) [RHEA:35331]
  (S)-2,3,4,5-tetrahydrodipicolinate + NAD(+) + H2O = (2S,4S)-4-hydroxy-2,3,4,5-tetrahydrodipicolinate + NADH + H(+) [RHEA:35323]

Sub-pathway: LL-2,6-diaminopimelate from (S)-tetrahydrodipicolinate (succinylase route)
Step 1 of 3: 2,3,4,5-tetrahydropyridine-2,6-dicarboxylate N-succinyltransferase (EC 2.3.1.117). Genes: dapD (DY926_02155, A0A371Z3V9)
  (S)-2,3,4,5-tetrahydrodipicolinate + succinyl-CoA + H2O = (S)-2-succinylamino-6-oxoheptanedioate + CoA [RHEA:17325]
Step 3 of 3: succinyl-diaminopimelate desuccinylase (EC 3.5.1.18). Genes: dapE (DY926_02150, A0A371Z3P9)
  N-succinyl-(2S,6S)-2,6-diaminopimelate + H2O = (2S,6S)-2,6-diaminopimelate + succinate [RHEA:22608]

Sub-pathway: DL-2,6-diaminopimelate from LL-2,6-diaminopimelate
Step 1 of 1: diaminopimelate epimerase (EC 5.1.1.7). Genes: dapF (DY926_14915, A0A371YX07)
  (2S,6S)-2,6-diaminopimelate = meso-2,6-diaminopimelate [RHEA:15393]

Sub-pathway: L-lysine from DL-2,6-diaminopimelate
Step 1 of 1: diaminopimelate decarboxylase (EC 4.1.1.20). Genes: lysA (DY926_03260, A0A371Z3G4)
  meso-2,6-diaminopimelate + H(+) = L-lysine + CO2 [RHEA:15101]
